Organism: Solanum lycopersicum
Source: MapMan bin assignment (PLAZA 5.0)

Genes assigned to this bin (1):
- LOC101266504 (spliceosome-associated protein 130 A)

MapMan bin: RNA processing > pre-mRNA splicing > U2-type-intron-specific major spliceosome > U2 small nuclear ribonucleoprotein particle (snRNP) > splicing factor 3B complex > component SF3B3
Identifier: 16.2.1.2.4.3
Parent bin: RNA processing > pre-mRNA splicing > U2-type-intron-specific major spliceosome > U2 small nuclear ribonucleoprotein particle (snRNP) > splicing factor 3B complex
